Chorismate biosynthesis in Faecalitalea cylindroides

Class: Metabolic intermediate biosynthesis. Proteins placed by automatic annotation (unreviewed entries).

Sub-pathway: chorismate from D-erythrose 4-phosphate and phosphoenolpyruvate
Step 3 of 7: 3-dehydroquinate dehydratase (EC 4.2.1.10). Genes: aroD (B5F14_07420, A0A1Y4LU53)
  3-dehydroquinate = 3-dehydroshikimate + H2O [RHEA:21096]
Step 5 of 7: shikimate kinase (EC 2.7.1.71). Genes: aroK (B5F14_07415, A0A1Y4LUU4)
  shikimate + ATP = 3-phosphoshikimate + ADP + H(+) [RHEA:13121]
Step 6 of 7: 3-phosphoshikimate 1-carboxyvinyltransferase (EC 2.5.1.19). Genes: aroA (B5F14_09740, A0A1Y4LKR0)
  3-phosphoshikimate + phosphoenolpyruvate = 5-O-(1-carboxyvinyl)-3-phosphoshikimate + phosphate [RHEA:21256]
Step 7 of 7: chorismate synthase (EC 4.2.3.5). Genes: aroC (B5F14_09735, A0A1Y4LLQ6)
  5-O-(1-carboxyvinyl)-3-phosphoshikimate = chorismate + phosphate [RHEA:21020]
